Amino sugar and nucleotide sugar metabolism - Onychostoma macrolepis
KEGG pathway omc00520
Organism: Onychostoma macrolepis (Eukaryotes > Animals > Fishes > Cypriniformes)
Genes are placed on KEGG's reference pathway by orthology. The organism may not use every step.
Class: Metabolism > Carbohydrate metabolism

## UDP-GlcNAc biosynthesis, eukaryotes, Fru-6P => UDP-GlcNAc (module M00892, complete in this genome)
(1) D-Fructose 6-phosphate => D-Glucosamine 6-phosphate. L-Glutamine + D-Fructose 6-phosphate <=> L-Glutamate + D-Glucosamine 6-phosphate (R00768, EC 2.6.1.16). Catalysed by glutamine---fructose-6-phosphate transaminase (isomerizing): gfpt1 (131545789), gfpt2 (131529509).
(2) D-Glucosamine 6-phosphate => N-Acetyl-D-glucosamine 6-phosphate. Acetyl-CoA + D-Glucosamine 6-phosphate <=> CoA + N-Acetyl-D-glucosamine 6-phosphate (R02058, EC 2.3.1.4). Catalysed by glucosamine-phosphate N-acetyltransferase: gnpnat1 (131522802).
(3) N-Acetyl-D-glucosamine 6-phosphate <=> N-Acetyl-alpha-D-glucosamine 1-phosphate (R08193, EC 5.4.2.3). Catalysed by phosphoacetylglucosamine mutase: pgm3 (131539010).
(4) N-Acetyl-alpha-D-glucosamine 1-phosphate => UDP-N-acetyl-alpha-D-glucosamine. UTP + N-Acetyl-alpha-D-glucosamine 1-phosphate <=> Diphosphate + UDP-N-acetyl-alpha-D-glucosamine (R00416, EC 2.7.7.23). Catalysed by UDP-N-acetylglucosamine/UDP-N-acetylgalactosamine diphosphorylase: uap1l1 (131540868), uap1 (131542253).

## UDP-Glc biosynthesis, Glc => UDP-Glc (module M00549, complete in this genome)
(1) alpha-D-Glucose => alpha-D-Glucose 6-phosphate. ATP + alpha-D-Glucose <=> ADP + alpha-D-Glucose 6-phosphate (R01786, EC 2.7.1.1). Catalysed by hexokinase: hk2 (131540510), hkdc1 (131552290), hk1 (131552291).
(2) alpha-D-Glucose 6-phosphate <=> D-Glucose 1-phosphate. D-Glucose 1-phosphate <=> alpha-D-Glucose 6-phosphate (R00959, EC 5.4.2.2). Catalysed by phosphoglucomutase: pgm1 (131543053), 131554007; phosphoglucomutase / phosphopentomutase: pgm2 (131550589).
(3) D-Glucose 1-phosphate <=> UDP-glucose. UTP + D-Glucose 1-phosphate <=> Diphosphate + UDP-glucose (R00289, EC 2.7.7.9). Catalysed by UTP--glucose-1-phosphate uridylyltransferase: ugp2b (131522770), ugp2a (131540383).

## GDP-Man biosynthesis, Man => GDP-Man (module M01015, complete in this genome)
(1) D-Mannose => D-Mannose 6-phosphate. ATP + D-Mannose <=> ADP + D-Mannose 6-phosphate (R01326, EC 2.7.1.1). Catalysed by hexokinase: hk2, hkdc1, hk1.
(2) D-Mannose 6-phosphate <=> D-Mannose 1-phosphate (R01818, EC 5.4.2.8). Catalysed by phosphomannomutase: pmm1 (131536377), pmm2 (131536765).
(3) D-Mannose 1-phosphate <=> GDP-mannose. GTP + D-Mannose 1-phosphate <=> Diphosphate + GDP-mannose (R00885, EC 2.7.7.13). Catalysed by mannose-1-phosphate guanylyltransferase: gmppb (131530789), gmppaa (131547584), gmppab (131542388).

## UDP-Gal biosynthesis, Gal => UDP-Gal (module M00554, complete in this genome)
(1) alpha-D-Galactose => alpha-D-Galactose 1-phosphate. ATP + alpha-D-Galactose <=> ADP + alpha-D-Galactose 1-phosphate (R01092, EC 2.7.1.6). Catalysed by galactokinase: galk1 (131551203).
(2) alpha-D-Galactose 1-phosphate <=> UDP-alpha-D-galactose. UDP-glucose + alpha-D-Galactose 1-phosphate <=> D-Glucose 1-phosphate + UDP-alpha-D-galactose (R00955, EC 2.7.7.12). Catalysed by UDPglucose--hexose-1-phosphate uridylyltransferase: galt (131548120).

## GDP-L-Fuc biosynthesis, L-Fuc => GDP-L-Fuc (module M01001, complete in this genome)
(1) L-Fucose => L-Fucose 1-phosphate. ATP + L-Fucose <=> ADP + L-Fucose 1-phosphate (R03161, EC 2.7.1.52). Catalysed by fucokinase: 131534059.
(2) L-Fucose 1-phosphate <=> GDP-L-fucose. GTP + L-Fucose 1-phosphate <=> Diphosphate + GDP-L-fucose (R01951, EC 2.7.7.30). Catalysed by fucose-1-phosphate guanylyltransferase: fpgt (131545561).

## UDP-Xyl/L-Ara biosynthesis, UDP-Glc => UDP-Xyl => UDP-L-Ala (module M00997, partly present)
(1) UDP-glucose => UDP-glucuronate. UDP-glucose + H2O + 2 NAD+ <=> UDP-glucuronate + 2 NADH + 2 H+ (R00286, EC 1.1.1.22). Catalysed by UDPglucose 6-dehydrogenase: ugdh (131536543).
(2) UDP-glucuronate => UDP-D-xylose. UDP-glucuronate <=> UDP-D-xylose + CO2 (R01384, EC 4.1.1.35). Catalysed by UDP-glucuronate decarboxylase: uxs1 (131546847).
(3) UDP-D-xylose <=> UDP-L-arabinose. Reaction R01473. No gene is listed for this step.

## Further reactions
  N-Acetyl-alpha-D-galactosamine 1-phosphate <=> UDP-N-acetyl-D-galactosamine. UTP + N-Acetyl-alpha-D-galactosamine 1-phosphate <=> Diphosphate + UDP-N-acetyl-D-galactosamine (R10183, EC 2.7.7.83). Catalysed by UDP-N-acetylglucosamine/UDP-N-acetylgalactosamine diphosphorylase: uap1l1, uap1.
  N-Acetyl-D-glucosamine => N-Acetyl-D-glucosamine 6-phosphate. ATP + N-Acetyl-D-glucosamine <=> ADP + N-Acetyl-D-glucosamine 6-phosphate (R01201, EC 2.7.1.59). Catalysed by N-acetylglucosamine kinase: nagk (131543643).
  D-Fructose 6-phosphate <=> D-Mannose 6-phosphate. D-Mannose 6-phosphate <=> D-Fructose 6-phosphate (R00772, EC 5.3.1.8). Catalysed by mannose-6-phosphate isomerase: mpi (131534506).
  UDP-glucose <=> UDP-alpha-D-galactose (R00291, EC 5.1.3.2). Catalysed by UDP-glucose 4-epimerase: gale (131523218).
  D-Glucuronate => D-Glucuronate 1-phosphate. ATP + D-Glucuronate <=> ADP + D-Glucuronate 1-phosphate (R01476, EC 2.7.1.43). Catalysed by glucuronokinase: gkup (131554341).
  D-Glucosamine 6-phosphate => D-Fructose 6-phosphate. D-Glucosamine 6-phosphate + H2O <=> D-Fructose 6-phosphate + Ammonia (R00765, EC 3.5.99.6). Catalysed by glucosamine-6-phosphate deaminase: gnpda1 (131553477), gnpda2 (131553529).
  UDP-N-acetyl-alpha-D-glucosamine => Chitin. UDP-N-acetyl-alpha-D-glucosamine + Chitin <=> UDP + Chitin (R02335, EC 2.4.1.16). Catalysed by chitin synthase: 131524737, 131524831, 131524902, chs1 (131552631).
  Chitin => N-Acetyl-D-glucosamine. Chitin + H2O <=> N-Acetyl-D-glucosamine + Chitin (R01206, EC 3.2.1.14). Catalysed by chitinase: 131531983, 131532416, ovgp1 (131549131), 131549336, 131549337, chia.3 (131549394), chia.1 (131549737).
  N-Acetyl-D-glucosamine <=> N-Acetyl-D-mannosamine (R01207, EC 5.1.3.8). Catalysed by N-acylglucosamine 2-epimerase: renbp (131545508).
  N-Acetyl-D-mannosamine => N-Acetyl-D-mannosamine 6-phosphate. ATP + N-Acetyl-D-mannosamine <=> ADP + N-Acetyl-D-mannosamine 6-phosphate (R02705, EC 2.7.1.60). Catalysed by bifunctional UDP-N-acetylglucosamine 2-epimerase / N-acetylmannosamine kinase: gne (131546624).
  N-Acetyl-D-glucosamine 6-phosphate => D-Glucosamine 6-phosphate. N-Acetyl-D-glucosamine 6-phosphate + H2O <=> D-Glucosamine 6-phosphate + Acetate (R02059, EC 3.5.1.25). Catalysed by N-acetylglucosamine-6-phosphate deacetylase: amdhd2 (131537988).
  D-Glucosamine => D-Glucosamine 6-phosphate. ATP + D-Glucosamine <=> ADP + D-Glucosamine 6-phosphate (R01961, EC 2.7.1.1). Catalysed by hexokinase: hk2, hkdc1, hk1.
  Chitin => Chitobiose. Chitin + H2O <=> Chitobiose + Chitin (R02334, EC 3.2.1.14). Catalysed by chitinase: 131531983, 131532416, ovgp1, 131549336, 131549337, chia.3, chia.1.
  Chitobiose => N-Acetyl-D-glucosamine. Chitobiose + H2O <=> 2 N-Acetyl-D-glucosamine (R00022, EC 3.2.1.52). Catalysed by hexosaminidase: hexb (131541757), hexa (131534902).
  alpha-D-Glucose 6-phosphate <=> beta-D-Fructose 6-phosphate (R02740, EC 5.3.1.9). Catalysed by glucose-6-phosphate isomerase: gpib (131524940), gpia (131534308).
  alpha-D-Glucose 6-phosphate <=> D-Fructose 6-phosphate (R13199, EC 5.3.1.9). Catalysed by glucose-6-phosphate isomerase: gpib, gpia.
  GDP-L-fucose <=> GDP-4-dehydro-6-deoxy-D-mannose. GDP-L-fucose + NADP+ <=> GDP-4-dehydro-6-deoxy-D-mannose + NADPH + H+ (R05692, EC 1.1.1.271). Catalysed by GDP-L-fucose synthase: 131526746, 131526748, 131526749.
  D-Fructose => D-Fructose 6-phosphate. ATP + D-Fructose <=> ADP + D-Fructose 6-phosphate (R00760, EC 2.7.1.1). Catalysed by hexokinase: hk2, hkdc1, hk1.
  N-Acetyl-D-galactosamine => N-Acetyl-alpha-D-galactosamine 1-phosphate. N-Acetyl-D-galactosamine + ATP <=> N-Acetyl-alpha-D-galactosamine 1-phosphate + ADP (R08967, EC 2.7.1.157). Catalysed by N-acetylgalactosamine kinase: galk2 (131534101).

## Other genes on the map
  nansa (131541588): N-acetylneuraminic acid synthase a [K05304; EC 2.5.1.56, 2.5.1.57, 2.5.1.132]
  131524664: sialic acid synthase-like [K05304; EC 2.5.1.56, 2.5.1.57, 2.5.1.132]
  nansb (131534998): N-acetylneuraminic acid synthase b [K05304; EC 2.5.1.56, 2.5.1.57, 2.5.1.132]
  nanp (131552231): N-acylneuraminate-9-phosphatase [K01097; EC 3.1.3.29]
  npl (131545768): N-acetylneuraminate lyase [K01639; EC 4.1.3.3]
  131524839: N-acylneuraminate cytidylyltransferase B-like [K21749; EC 2.7.7.43, 2.7.7.92]
  cmasb (131534810): N-acylneuraminate cytidylyltransferase B [K21749; EC 2.7.7.43, 2.7.7.92]
  cmasa (131538692): N-acylneuraminate cytidylyltransferase A [K21749; EC 2.7.7.43, 2.7.7.92]
  cmah (131538560): cytidine monophosphate-N-acetylneuraminic acid hydroxylase [K08080; EC 1.14.18.2]
  131549660: NADH-cytochrome b5 reductase 3 [K00326; EC 1.6.2.2]
  131533967: NADH-cytochrome b5 reductase 2 [K00326; EC 1.6.2.2]
  131539606: NADH-cytochrome b5 reductase 3 [K00326; EC 1.6.2.2]
  131522445: cytochrome b5 reductase 4 isoform X1 [K00326; EC 1.6.2.2]
  gmds (131527010): GDP-mannose 4,6 dehydratase [K01711; EC 4.2.1.47]

## Compounds on the reference map, across all species
UDP-glucose; D-Glucose; UDP-N-acetyl-alpha-D-glucosamine; UDP-alpha-D-galactose; D-Fructose 6-phosphate; D-Fructose; GDP-mannose; D-Glucose 1-phosphate; CMP-N-acetylneuraminate; N-Acetyl-D-glucosamine; D-Mannose; UDP-glucuronate; D-Xylose; UDP-D-xylose; D-Glucuronate; UDP-N-acetyl-D-galactosamine; D-Arabinose; L-Arabinose; alpha-D-Glucose; N-Acetylneuraminate; D-Mannose 6-phosphate; GDP-L-fucose; D-Glucosamine; D-Galacturonate; D-Glucosamine 6-phosphate; N-Acetyl-D-glucosamine 6-phosphate; GDP-glucose; alpha-D-Galactose 1-phosphate; Chitin; ADP-glucose; CDP-glucose; UDP-D-galacturonate; D-Mannose 1-phosphate; N-Acetyl-D-mannosamine; alpha-D-Glucose 6-phosphate; Pectin; Chitosan; UDP-L-arabinose; GDP-D-mannuronate; alpha-D-Galactose; Ferricytochrome b5; Ferrocytochrome b5; L-Fucose; UDP-N-acetylmuramate; N-Acetyl-D-galactosamine; UDP-N-acetyl-D-mannosamine; CDP-4-dehydro-6-deoxy-D-glucose; GDP-4-dehydro-6-deoxy-D-mannose; UDP-apiose; Chitobiose; CDP-abequose; UDP-L-rhamnose; GDP-L-galactose; 1,4-beta-D-Xylan; Arabinan; N-Acetylmuramate; GDP-6-deoxy-D-talose; L-Fucose 1-phosphate; GDP-6-deoxy-D-mannose; N-Glycoloyl-neuraminate; CDP-3,6-dideoxy-D-glucose; CDP-3,6-dideoxy-D-mannose; CMP-N-glycoloylneuraminate; UDP-alpha-D-galactofuranose; beta-L-Arabinose 1-phosphate; 1-Phospho-alpha-D-galacturonate; UDP-4-dehydro-6-deoxy-D-glucose; N-Acetyl-D-mannosamine 6-phosphate; CDP-4-dehydro-3,6-dideoxy-D-glucose; N-Acetyl-alpha-D-glucosamine 1-phosphate; UDP-N-acetyl-2-amino-2-deoxy-D-glucuronate; UDP-2-acetamido-4-dehydro-2,6-dideoxyglucose; UDP-2-acetamido-4-amino-2,4,6-trideoxy-alpha-D-glucose; UDP-N-acetyl-3-(1-carboxyvinyl)-D-glucosamine; D-Glucuronate 1-phosphate; D-Glucosaminide; alpha-D-Glucosamine 1-phosphate; UDP-N-acetyl-D-mannosaminouronate; N-Acetylneuraminate 9-phosphate; D-Galactosamine 6-phosphate; UDP-6-sulfoquinovose; UDP-N-acetyl-D-galactosaminuronic acid; GDP-L-gulose; UDP-L-Ara4N; UDP-L-Ara4FN; UDP-L-Ara4O; Undecaprenyl phosphate alpha-L-Ara4FN; Undecaprenyl phosphate alpha-L-Ara4N; alpha-D-Arabinopyranose 1-phosphate; N-Acetylmuramic acid 6-phosphate; GDP-D-arabinopyranose; CDP-4-dehydro-3,6-dideoxy-D-glucose epimer; CDP-ascarylose; UDP-4-keto-rhamnose; N-Acetyl-alpha-D-galactosamine 1-phosphate; UDP-L-arabinofuranose; UDP-2,3-diacetamido-2,3-dideoxy-alpha-D-glucuronate; UDP-2,3-diacetamido-2,3-dideoxy-alpha-D-mannuronate; 1,6-Anhydro-N-acetyl-beta-muramate; UDP-2-acetamido-2,6-dideoxy-beta-L-arabino-hexos-4-ulose; UDP-4-amino-4,6-dideoxy-N-acetyl-beta-L-altrosamine; UDP-2,4-bis(acetamido)-2,4,6-trideoxy-beta-L-altropyranose; 2,4-Bis(acetamido)-2,4,6-trideoxy-beta-L-altropyranose; Pseudaminic acid; CMP-pseudaminic acid; UDP-N,N'-diacetylbacillosamine; UDP-2-acetamido-3-amino-2,3-dideoxy-alpha-D-glucuronate; UDP-2-acetamido-2-deoxy-alpha-D-ribo-hex-3-uluronate; N,N'-Diacetyllegionaminate; CMP-N,N'-diacetyllegionaminate; 2,4-Diacetamido-2,4,6-trideoxy-D-mannopyranose; GDP-4-amino-4,6-dideoxy-alpha-D-mannose; GDP-4-acetamido-4,6-dideoxy-alpha-D-mannose; 3-Deoxy-D-glycero-D-galacto-non-2-ulopyranosonate; N-Acetylmuramic acid alpha-1-phosphate; 3-Deoxy-D-glycero-D-galacto-non-2-ulopyranosonate 9-phosphate; CMP-3-deoxy-D-glycero-D-galacto-non-2-ulopyranosonate; alpha-D-Galactosamine 1-phosphate; UDP-N-acetyl-alpha-D-xylosamine

## Modules complete in this genome
  UDP-Glc biosynthesis, Glc => UDP-Glc (M00549)
  UDP-Gal biosynthesis, Gal => UDP-Gal (M00554)
  UDP-GlcNAc biosynthesis, eukaryotes, Fru-6P => UDP-GlcNAc (M00892)
  UDP-GlcNAc biosynthesis, GlcNAc => UDP-GlcNAc (M01003)
  GDP-Man biosynthesis, Man => GDP-Man (M01015)
  GDP-L-Fuc biosynthesis, L-Fuc => GDP-L-Fuc (M01001)
  GDP-Man biosynthesis, Fru-6P => GDP-Man (M01000)

## Related pathways
  Glycolysis / Gluconeogenesis; Pentose and glucuronate interconversions; Fructose and mannose metabolism; Galactose metabolism; Ascorbate and aldarate metabolism; Starch and sucrose metabolism; N-Glycan biosynthesis
